MapMan bin: Amino acid metabolism > biosynthesis > aspartate family > aspartate-derived amino acids > methionine > salvage pathway > methylthioadenosine nucleosidase (MTN)
Species: Solanum lycopersicum
Database: MapMan bin assignment (PLAZA 5.0)
Identifier: 4.1.2.2.6.4.1
Parent bin: Amino acid metabolism > biosynthesis > aspartate family > aspartate-derived amino acids > methionine > salvage pathway

Genes assigned to this bin (1):
- LOC101256428 (5'-methylthioadenosine/S-adenosylhomocysteine nucleosidase)
